# Lipid metabolism > fatty acid biosynthesis > acetyl-CoA generation > plastidial pyruvate kinase

Organism: Solanum lycopersicum
Source: MapMan bin assignment (PLAZA 5.0)

Genes assigned to this bin (4):
- LOC101259587 (pyruvate kinase isozyme A, chloroplastic)
- LOC101261160 (pyruvate kinase isozyme A, chloroplastic)
- LOC101262183 (plastidial pyruvate kinase 2)
- LOC101263236 (pyruvate kinase isozyme G, chloroplastic)

Identifier: 5.1.2.1
Parent bin: Lipid metabolism > fatty acid biosynthesis > acetyl-CoA generation
